Acetyl-CoA biosynthesis in Sphaerobolus stellatus SS14

Class: Metabolic intermediate biosynthesis. Proteins placed by automatic annotation (unreviewed entries).

Sub-pathway: acetyl-CoA from acetate
Step 1 of 2: acetate kinase (EC 2.7.2.1). Genes: M422DRAFT_193189 (A0A0C9UJU9), M422DRAFT_168255 (A0A0C9VBW3)
  acetate + ATP = acetyl phosphate + ADP [RHEA:11352]
